# Photosynthesis > calvin cycle > glyceraldehyde 3-phosphate dehydrogenase

Organism: Erigeron canadensis
Source: MapMan bin assignment (PLAZA 5.0)

Genes assigned to this bin (2):
- ECA232G4610
- ECA234G3368

Identifier: 1.2.3
Parent bin: Photosynthesis > calvin cycle
